One subsystem of EMBL GEMs Shewanella violacea DSS12, a genome-scale metabolic model of Shewanella violacea DSS12: 28 reactions and 21 genes.
The model file names no subsystems; reactions are grouped by the subsystem or pathway that their identifiers have in BiGG, VMH, KEGG or MetaCyc, so a group may be only a fragment of its pathway.

reaction | equation | compartment | EC | gene rule | PMID
L-alanyl-gamma-glutamate epimerase | L-alanine-D-glutamate ⇌ L-alanine-L-glutamate | cytosol | 5.1.1.20 | - | -
L-alanyl-gamma-L-glutamate peptidase | L-alanine-L-glutamate + H2O → L-Alanine + L-Glutamate | cytosol | 3.4.13.18 | WP_041420019.1 | -
Murein D,D-endopeptidase (murein5px4p) (periplasm) | H2O + Two disacharide linked murein units, pentapeptide crosslinked tetrapeptide (A2pm->D-ala) (middle of chain) → Two linked disacharide pentapeptide and tetrapeptide murein units (uncrosslinked, middle of chain) | periplasm | - | WP_013051358.1 or WP_013053029.1 | -
Murein D,D-endopeptidase (murein4px4px4p) (periplasm) | H2O + Three disacharide linked murein units (tetrapeptide crosslinked tetrapeptide (A2pm->D-ala) & tetrapeptide corsslinked tetrapeptide (A2pm->D-ala)) (middle of chain) → Three disacharide linked murein units (tetrapeptide crosslinked tetrapeptide (A2pm->D-ala), one uncrosslinked tetrapaptide) (middle of chain) | periplasm | - | WP_013051358.1 or WP_013053029.1 | -
Murein lytic transglycosylase (murein4px4p4p) (periplasm) | Three disacharide linked murein units (tetrapeptide crosslinked tetrapeptide (A2pm->D-ala), one uncrosslinked tetrapaptide) (middle of chain) → N-Acetyl-D-glucosamine(anhydrous)N-Acetylmuramyl-tetrapeptide + Two disacharide linked murein units, tetrapeptide corsslinked tetrapeptide (A2pm->D-ala) (middle of chain) | periplasm | - | WP_013049439.1 or WP_013050667.1 or WP_013051664.1 or WP_013051676.1 or WP_083779943.1 | -
N-Acetyl-D-glucosamine(anhydrous)N-Acetylmuramyl-tetrapeptide amidase (periplasm) | N-Acetyl-D-glucosamine(anhydrous)N-Acetylmuramyl-tetrapeptide + H2O → L-alanine-D-glutamate-meso-2,6-diaminoheptanedioate-D-alanine + N-Acetyl-D-glucosamine(anhydrous)N-Acetylmuramic acid | periplasm | - | WP_013049766.1 | -
GlcNAc-anhMurNAc transport in via proton symport (periplasm) | N-Acetyl-D-glucosamine(anhydrous)N-Acetylmuramic acid [periplasm] + H+ [periplasm] → N-Acetyl-D-glucosamine(anhydrous)N-Acetylmuramic acid [cytosol] + H+ [cytosol] | several | - | WP_041420021.1 | -
N-Acetyl-D-glucosamine(anhydrous)N-Acetylmuramyl beta -1,4-N-acetylglucosaminidase | N-Acetyl-D-glucosamine(anhydrous)N-Acetylmuramic acid + H2O → N-Acetyl-D-glucosamine + 1,6-anhydrous-N-Acetylmuramate | cytosol | - | WP_013052036.1 | -
N-acetylglucosamine kinase | N-Acetyl-D-glucosamine + ATP → N-Acetyl-D-glucosamine 6-phosphate + ADP + H+ | cytosol | 2.7.1.59 | - | -
1,6-anhydrous-N-Acetylmuramate kinase | 1,6-anhydrous-N-Acetylmuramate + ATP + H2O → N-acetylmuramate 6-phosphate + ADP + H+ | cytosol | - | WP_013050186.1 | -
GlcNAc-anhMurNAc tetrapeptide transport in via proton symport (periplasm) | N-Acetyl-D-glucosamine(anhydrous)N-Acetylmuramyl-tetrapeptide [periplasm] + H+ [periplasm] → N-Acetyl-D-glucosamine(anhydrous)N-Acetylmuramyl-tetrapeptide [cytosol] + H+ [cytosol] | several | - | WP_041420021.1 | -
N-Acetyl-D-glucosamine(anhydrous)N-Acetylmuramyl-tetrapeptide amidase | N-Acetyl-D-glucosamine(anhydrous)N-Acetylmuramyl-tetrapeptide + H2O → L-alanine-D-glutamate-meso-2,6-diaminoheptanedioate-D-alanine + N-Acetyl-D-glucosamine(anhydrous)N-Acetylmuramic acid | cytosol | - | WP_013049547.1 | -
UDP-N-acetylmuramate:L-alanyl-gamma-D-glutamyl-meso-diaminopimelate-D-alanine ligase | L-alanine-D-glutamate-meso-2,6-diaminoheptanedioate-D-alanine + ATP + UDP-N-acetylmuramate → ADP + H+ + Phosphate + UDP-N-acetylmuramoyl-L-alanyl-D-gamma-glutamyl-meso-2,6-diaminopimelate-D-alanine | cytosol | - | WP_013052897.1 | -
UDP-N-acetylmuramoyl-L-alanyl-D-gamma-glutamyl-meso-2,6-diaminopimelate-D-alanine L,D-carboxypeptidase | H2O + UDP-N-acetylmuramoyl-L-alanyl-D-gamma-glutamyl-meso-2,6-diaminopimelate-D-alanine → D-Alanine + UDP-N-acetylmuramoyl-L-alanyl-D-gamma-glutamyl-meso-2,6-diaminopimelate | cytosol | - | - | -
N-Acetyl-D-glucosamine(anhydrous)N-Acetylmuramyl-tetrapeptide beta -1,4-N-acetylglucosaminidase | N-Acetyl-D-glucosamine(anhydrous)N-Acetylmuramyl-tetrapeptide + H2O → N-Acetyl-D-glucosamine + 1,6-anhydrous-N-Acetylmuramyl-tetrapeptide | cytosol | - | WP_013052036.1 | -
Anhydrous-N-Acetylmuramyl-tetrapeptide amidase | 1,6-anhydrous-N-Acetylmuramyl-tetrapeptide + H2O → L-alanine-D-glutamate-meso-2,6-diaminoheptanedioate-D-alanine + 1,6-anhydrous-N-Acetylmuramate | cytosol | - | WP_013049547.1 | -
Murein D,D-endopeptidase (murein4px4p) (periplasm) | H2O + Two disacharide linked murein units, tetrapeptide corsslinked tetrapeptide (A2pm->D-ala) (middle of chain) → Two linked disacharide tetrapeptide murein units (uncrosslinked, middle of chain) | periplasm | - | WP_013051358.1 or WP_013053029.1 | -
Murein lytic transglycosylase (murein4p4p) (periplasm) | Two linked disacharide tetrapeptide murein units (uncrosslinked, middle of chain) → 2 N-Acetyl-D-glucosamine(anhydrous)N-Acetylmuramyl-tetrapeptide | periplasm | - | WP_013049439.1 or WP_013050667.1 or WP_013051664.1 or WP_013051676.1 or WP_083779943.1 | -
Murein L,D-endopeptidase (murein3px3p) (periplasm) | H2O + Two disacharide linked murein units, tripeptide crosslinked tripeptide (A2pm->A2pm) (middle of chain) → Two linked disacharide tripeptide murein units (uncrosslinked, middle of chain) | periplasm | - | WP_013049522.1 or WP_013049523.1 or WP_013051169.1 or WP_013051336.1 or WP_013053287.1 or WP_013053561.1 or WP_049791181.1 | -
Murein lytic transglycosylase (murein3p3p) (periplasm) | Two linked disacharide tripeptide murein units (uncrosslinked, middle of chain) → 2 N-Acetyl-D-glucosamine(anhydrous)N-Acetylmuramyl-tripeptide | periplasm | - | WP_013049439.1 or WP_013050667.1 or WP_013051664.1 or WP_013051676.1 or WP_083779943.1 | -
N-Acetyl-D-glucosamine(anhydrous)N-Acetylmuramyl-tripeptide amidase (periplasm) | N-Acetyl-D-glucosamine(anhydrous)N-Acetylmuramyl-tripeptide + H2O → L-alanine-D-glutamate-meso-2,6-diaminoheptanedioate + N-Acetyl-D-glucosamine(anhydrous)N-Acetylmuramic acid | periplasm | - | WP_013049766.1 | -
GlcNAc-anhMurNAc tripeptide transport in via proton symport (periplasm) | N-Acetyl-D-glucosamine(anhydrous)N-Acetylmuramyl-tripeptide [periplasm] + H+ [periplasm] → N-Acetyl-D-glucosamine(anhydrous)N-Acetylmuramyl-tripeptide [cytosol] + H+ [cytosol] | several | - | WP_041420021.1 | -
N-Acetyl-D-glucosamine(anhydrous)N-Acetylmuramyl-tripeptide amidase | N-Acetyl-D-glucosamine(anhydrous)N-Acetylmuramyl-tripeptide + H2O → L-alanine-D-glutamate-meso-2,6-diaminoheptanedioate + N-Acetyl-D-glucosamine(anhydrous)N-Acetylmuramic acid | cytosol | - | WP_013049547.1 | -
UDP-N-acetylmuramate:L-alanyl-gamma-D-glutamyl-meso-diaminopimelate ligase | L-alanine-D-glutamate-meso-2,6-diaminoheptanedioate + ATP + UDP-N-acetylmuramate → ADP + H+ + Phosphate + UDP-N-acetylmuramoyl-L-alanyl-D-gamma-glutamyl-meso-2,6-diaminopimelate | cytosol | - | WP_013052897.1 | -
N-Acetyl-D-glucosamine(anhydrous)N-Acetylmuramyl-tripeptide beta -1,4-N-acetylglucosaminidase | N-Acetyl-D-glucosamine(anhydrous)N-Acetylmuramyl-tripeptide + H2O → N-Acetyl-D-glucosamine + 1,6-anhydrous-N-Acetylmuramyl-tripeptide | cytosol | - | WP_013052036.1 | -
Anhydrous-N-Acetylmuramyl-tripeptide amidase | 1,6-anhydrous-N-Acetylmuramyl-tripeptide + H2O → L-alanine-D-glutamate-meso-2,6-diaminoheptanedioate + 1,6-anhydrous-N-Acetylmuramate | cytosol | - | WP_013049547.1 | -
Murein L,D-endopeptidase (murein5px3p) (periplasm) | H2O + Two disacharide linked murein units, pentapeptide corsslinked tripeptide (A2pm->A2pm) (middle of chain) → Two linked disacharide pentapeptide and tripeptide murein units (uncrosslinked, middle of chain) | periplasm | - | WP_013049522.1 or WP_013049523.1 or WP_013051169.1 or WP_013051336.1 or WP_013053287.1 or WP_013053561.1 or WP_049791181.1 | -
Murein lytic transglycosylase (murein4p3p) (periplasm) | Two linked disacharide tetrapeptide and tripeptide murein units (uncrosslinked, middle of chain) → N-Acetyl-D-glucosamine(anhydrous)N-Acetylmuramyl-tripeptide + N-Acetyl-D-glucosamine(anhydrous)N-Acetylmuramyl-tetrapeptide | periplasm | - | WP_013049439.1 or WP_013050667.1 or WP_013051664.1 or WP_013051676.1 or WP_083779943.1 | -

Genes: WP_013049547.1, WP_013049766.1, WP_013052036.1, WP_041420021.1, WP_013050186.1, WP_041420019.1, WP_013051358.1, WP_013053029.1, WP_013049522.1, WP_013049523.1, WP_013051169.1, WP_013051336.1, WP_013053287.1, WP_013053561.1, WP_049791181.1, WP_013049439.1, WP_013050667.1, WP_013051664.1, WP_013051676.1, WP_083779943.1, WP_013052897.1

Subsystem: Murein Recycling